# Cyanoamino acid metabolism - Sphingomonas panacisoli
KEGG pathway spai00460
Organism: Sphingomonas panacisoli (Prokaryotes > Bacteria > Alphaproteobacteria > Sphingomonas)
The steps and any description are KEGG's general ones. This genome's genes are matched to them by orthology.
Only part of this genome's gene assignments is listed here.
Class: Metabolism > Metabolism of other amino acids

[Reactions]
* L-Asparagine => L-Aspartate. L-Asparagine + H2O <=> L-Aspartate + Ammonia (R00485, EC 3.5.1.1). Catalysed by L-asparaginase / beta-aspartyl-peptidase: FPZ24_04295, FPZ24_13725.
* 3-Cyano-L-alanine => gamma-Glutamyl-beta-cyanoalanine. 3-Cyano-L-alanine + L-Glutamate <=> gamma-Glutamyl-beta-cyanoalanine + H2O (R03970, EC 2.3.2.2). Catalysed by gamma-glutamyltranspeptidase / glutathione hydrolase: ggt (FPZ24_12255).
* 3-Aminopropiononitrile => gamma-Glutamyl-beta-aminopropiononitrile. 3-Aminopropiononitrile + L-Glutamate <=> gamma-Glutamyl-beta-aminopropiononitrile + H2O (R03971, EC 2.3.2.2). Catalysed by gamma-glutamyltranspeptidase / glutathione hydrolase: ggt.
* Dhurrin => (S)-4-Hydroxymandelonitrile. Dhurrin + H2O <=> (S)-4-Hydroxymandelonitrile + beta-D-Glucose (R10035, EC 3.2.1.21). Catalysed by beta-glucosidase: FPZ24_15820; beta-glucosidase: FPZ24_00135, FPZ24_10420, FPZ24_14880, FPZ24_15075.
* Glycine <=> L-Serine. 5,10-Methylenetetrahydrofolate + Glycine + H2O <=> Tetrahydrofolate + L-Serine (R00945, EC 2.1.2.1). Catalysed by glycine hydroxymethyltransferase: FPZ24_16560.
* Prunasin => Mandelonitrile. Prunasin + H2O <=> Mandelonitrile + D-Glucose (R02558, EC 3.2.1.21). Catalysed by beta-glucosidase: FPZ24_15820; beta-glucosidase: FPZ24_00135, FPZ24_10420, FPZ24_14880, FPZ24_15075.
* Amygdalin => Prunasin. Prunasin + D-Glucose <=> Amygdalin + H2O (R02985, EC 3.2.1.21). Catalysed by beta-glucosidase: FPZ24_15820; beta-glucosidase: FPZ24_00135, FPZ24_10420, FPZ24_14880, FPZ24_15075.
* Lotaustralin => (2R)-2-Hydroxy-2-methylbutanenitrile. Lotaustralin + H2O <=> (2R)-2-Hydroxy-2-methylbutanenitrile + beta-D-Glucose (R10039, EC 3.2.1.21). Catalysed by beta-glucosidase: FPZ24_15820; beta-glucosidase: FPZ24_00135, FPZ24_10420, FPZ24_14880, FPZ24_15075.
* Linamarin => Acetone cyanohydrin. Linamarin + H2O <=> Acetone cyanohydrin + beta-D-Glucose (R10040, EC 3.2.1.21). Catalysed by beta-glucosidase: FPZ24_15820; beta-glucosidase: FPZ24_00135, FPZ24_10420, FPZ24_14880, FPZ24_15075.
